Herpes simplex virus 1 infection - Rhinopithecus roxellana (golden snub-nosed monkey)
KEGG pathway rro05168
Organism: Rhinopithecus roxellana (golden snub-nosed monkey) (Eukaryotes > Animals > Mammals > Primates)
The steps and any description are KEGG's general ones. This genome's genes are matched to them by orthology.
Class: Human Diseases > Infectious disease: viral

Herpes simplex virus 1(HSV-1) is a common human pathogen, which initially infects orofacial mucosal surfaces. The virus replicates in epithelial cells at these sites, causing clinically overt disease characterized by vesicular lesions. HSV-1 then penetrates to the nervous system and establishes latency in sensory neurons. Throughout the lifetime of the host, HSV-1 may reactivate from its latent state and reinitiate a lytic infection cycle. HSV-1 has developed various mechanisms to escape its host innate immune responses and increased its capacity to replicate and to persist. ICP34.5, ICP0, ICP27, Us11 and Vhs (UL41) are the proteins involved in viral interference.

Interactions and regulation (reference wiring, genes placed by orthology):
LTA activates TNFRSF14.
TNFRSF14 activates TRAF2/TRAF5.
TRAF2/TRAF5 acts indirectly on CHUK/IKBKB/IKBKG (phosphorylation).
CHUK/IKBKB/IKBKG phosphorylates NFKBIA.
TNFSF14 activates TNFRSF14.
PILRB/PILRA binds PTPN11.
The complex of ITGA5 + ITGB3 activates SRC/115895854 [SRC].
SRC/115895854 [SRC] activates SYK.
SYK activates CARD9.
CARD9 activates IRF3.
IRF3 induces expression of IFNB1.
TLR2 activates MYD88.
MYD88 activates the complex of IRAK4 + IRAK1 + TRAF6.
The complex of IRAK4 + IRAK1 + TRAF6 activates CHUK and the complex of TAB1/TAB2/115899261 [MAP3K7IP2] + MAP3K7.
The complex of TAB1/TAB2/115899261 [MAP3K7IP2] + MAP3K7 activates CHUK/IKBKB/IKBKG.
CHUK activates IRF7.
IRF7 induces expression of IFNA8 group (IFNA8, IFNA6, 104670273 [IFNA], 104670276 [IFNA], 104670280 [IFNA], 104670290 [IFNA], 104670292 [IFNA], 104680728 [IFNA], 115893964 [IFNA], 115893973 [IFNA]) and IFNB1.
NFKB1/RELA induces expression of BIRC3/BIRC2, NFKB1 and RELA.
C3 binds C5 and CFP.
TLR3 activates TICAM1.
TICAM1 activates the complex of IRAK4 + IRAK1 + TRAF6.
NFKB1/RELA induces expression of IL1B, CCL5, IL6, TNF and IL12A/IL12B.
RIGI activates MAVS.
MAVS activates the complex of IRAK4 + IRAK1 + TRAF6 and TRAF3.
TRAF3 activates the complex of IKBKE + TBK1.
The complex of IKBKE + TBK1 activates IRF3/IRF7 by phosphorylation.
IRF3/IRF7 induces expression of IFNA8 group and IFNB1.
IFIH1 activates MAVS.
CGAS activates Cyclic GMP-AMP.
Cyclic GMP-AMP activates STING1.
STING1 binds TBK1.
TBK1 activates IRF3/IRF7.
EIF2AK1 group (EIF2AK1, EIF2AK2, EIF2AK3, EIF2AK4) phosphorylates EIF2S1.
OAS1/OAS3/OAS2 activates 2-5A.
2-5A activates RNASEL.
PPP1CC/PPP1CA/PPP1CB inhibits EIF2S1 by dephosphorylation.
IFNA6 group (IFNA8, IFNA6, IFNB1, 104670273 [IFNA], 104670276 [IFNA], 104670280 [IFNA], 104670290 [IFNA], 104670292 [IFNA], 104680728 [IFNA], 115893964 [IFNA], 115893973 [IFNA]) activates IFNAR1/IFNAR2.
IFNAR1/IFNAR2 binds JAK1/TYK2.
JAK1/TYK2 activates STAT1/STAT2 by phosphorylation.
STAT1/STAT2 induces expression of BST2, EIF2AK1 group and OAS1/OAS3/OAS2.
IFNG activates IFNGR1/IFNGR2.
IFNGR1/IFNGR2 binds JAK1/JAK2.
JAK1/JAK2 activates STAT1 by phosphorylation.
STAT1 induces expression of BST2, EIF2AK1 group and OAS1/OAS3/OAS2.
SOCS3 inhibits JAK1/TYK2.
IRF9/115897716 [IRF9] binds STAT1/STAT2.
The complex of TAP1/TAP2 + TAPBP binds the complex of PDIA3 + CALR/104667845 [CALR].
The complex of PDIA3 + CALR/104667845 [CALR] binds 104670209 [MHC1] group (104670209 [MHC1], 104668193 [MHC1], 104674706 [MHC1], 104661905 [MHC1], 115897009 [MHC1], 104676771 [MHC1], 104678084 [MHC1], 104668434 [MHC1], 104677089 [MHC1], 104673193 [MHC1], 104676774 [MHC1], 104666183 [MHC1], 104678248 [MHC1]).
104670209 [MHC1] group binds B2M.
CD74 binds 104657986 [MHC2] group (104657986 [MHC2], 104657985 [MHC2], 104673877 [MHC2], 104673884 [MHC2], 104673840 [MHC2], 104673850 [MHC2], 104673860 [MHC2], 104673868 [MHC2], 104666619 [MHC2], 104666621 [MHC2], 104666623 [MHC2]).
SRPK1 activates SRSF1 group (SRSF1, SRSF2, SRSF3, SRSF5, SRSF4, SRSF6, SRSF7, SRSF9, 104658616 [SRSF2_8], 104658617 [SRSF2_8], 104678890 [SRSF4_5_6], 115892788 [SRSF4_5_6]) by phosphorylation.
SRSF1 group has lost its interaction with NXF1 group (NXF1, NXF3, 104664213 [NXF], 104657745 [NXF], 115898698 [NXF]).
PIK3CD group (PIK3CD, PIK3CB, PIK3CA, PIK3R3, PIK3R1, PIK3R2) activates Phosphatidylinositol-3,4,5-trisphosphate.
Phosphatidylinositol-3,4,5-trisphosphate activates AKT1 group (AKT1, AKT2, AKT3, 115893905 [AKT]).
AKT1 group inhibits the complex of TSC1 + TSC2.
The complex of TSC1 + TSC2 inhibits RHEB.
RHEB activates MTOR.
MTOR inhibits EIF4EBP1.
FASLG activates FAS.
FAS activates FADD.
FADD activates CASP8.
CASP8 activates CASP3/104666783 [CASP3] and BID.
BID activates BAX and BAK1.
BAX activates 104661761 [CYC] group (104661761 [CYC], 104679886 [CYC], 104672188 [CYC], 104681924 [CYC], 115898126 [CYC], 115894533 [CYC], 115893266 [CYC], 115893541 [CYC], 115899152 [CYC]).
104661761 [CYC] group activates CASP9.
CASP9 activates CASP3/104666783 [CASP3].
BAK1 activates 104661761 [CYC] group.
TNF activates TNFRSF1A.
TNFRSF1A indirectly activates TRADD.
TRADD activates FADD.
BAD inhibits BCL2 and BCL2L1.
BCL2 inhibits BAK1.
APAF1 activates CASP9.

Genes:
LTA (104661912): lymphotoxin-alpha [K05468]
TNFSF14 (104665362): tumor necrosis factor ligand superfamily member 14 isoform X1 [K05477]
TNFRSF14 (104664579): tumor necrosis factor receptor superfamily member 14 isoform X1 [K05152]
TRAF2 (104669650): TNF receptor-associated factor 2 isoform X2 [K03173; EC 2.3.2.27]
TRAF5 (104669508): TNF receptor-associated factor 5 [K09849]
IKBKB (104666046): inhibitor of nuclear factor kappa-B kinase subunit beta isoform X2 [K07209; EC 2.7.11.10]
CHUK (104656469): inhibitor of nuclear factor kappa-B kinase subunit alpha isoform X1 [K04467; EC 2.7.11.10]
IKBKG (104667046): NF-kappa-B essential modulator isoform X1 [K07210]
NFKBIA (104679802): NF-kappa-B inhibitor alpha [K04734]
NFKB1 (104662315): nuclear factor NF-kappa-B p105 subunit isoform X1 [K02580]
RELA (104664815): transcription factor p65 [K04735]
BIRC3 (104674657): baculoviral IAP repeat-containing protein 3 [K16060]
BIRC2 (104674658): baculoviral IAP repeat-containing protein 2 isoform X2 [K16060]
NECTIN1 (104657223): nectin-1 [K06081]
NECTIN2 (104673464): nectin-2 [K06531]
PILRB (104673605): paired immunoglobulin-like type 2 receptor beta isoform X8 [K15411]
PILRA (104673606): paired immunoglobulin-like type 2 receptor alpha isoform X1 [K15411]
PTPN11 (104674419): tyrosine-protein phosphatase non-receptor type 11 isoform X2 [K07293; EC 3.1.3.48]
ITGA5 (104670562): integrin alpha-5 [K06484]
ITGB3 (104662513): integrin beta-3 isoform X1 [K06493]
SRC (104655840): proto-oncogene tyrosine-protein kinase Src [K05704; EC 2.7.10.2]
115895854: proto-oncogene tyrosine-protein kinase Src-like [K05704; EC 2.7.10.2]
SYK (104662008): tyrosine-protein kinase SYK isoform X1 [K05855; EC 2.7.10.2]
CARD9 (104669676): caspase recruitment domain-containing protein 9 [K12794]
IRF3 (104667206): interferon regulatory factor 3 isoform X2 [K05411]
IFNB1 (104670295): interferon beta [K05415]
TP53 (104661662): cellular tumor antigen p53 [K04451]
C3 (104665361): complement C3 [K03990]
C5 (104655862): complement C5 isoform X1 [K03994]
CFP (104664594): properdin [K15412]
TLR2 (104677747): toll-like receptor 2 [K10159]
MYD88 (104657448): myeloid differentiation primary response protein MyD88 isoform X1 [K04729]
IRF7 (104682894): interferon regulatory factor 7 isoform X2 [K09447]
TLR3 (104673812): toll-like receptor 3 isoform X2 [K05401]
TICAM1 (104665406): TIR domain-containing adapter molecule 1 [K05842]
IRAK4 (104677388): interleukin-1 receptor-associated kinase 4 isoform X1 [K04733; EC 2.7.11.1]
IRAK1 (104662981): interleukin-1 receptor-associated kinase 1 isoform X1 [K04730; EC 2.7.11.1]
TRAF6 (104658364): LOW QUALITY PROTEIN: TNF receptor-associated factor 6 [K03175; EC 2.3.2.27]
MAP3K7 (104657888): mitogen-activated protein kinase kinase kinase 7 isoform X1 [K04427; EC 2.7.11.25]
TAB1 (104682560): TGF-beta-activated kinase 1 and MAP3K7-binding protein 1 isoform X1 [K04403]
TAB2 (104676257): TGF-beta-activated kinase 1 and MAP3K7-binding protein 2 [K04404]
115899261: TAK1-binding protein 2 [K04404]
IL1B (104672547): interleukin-1 beta [K04519]
CCL5 (104679596): C-C motif chemokine 5 [K12499]
IL6 (104675233): interleukin-6 isoform X1 [K05405]
TNF (104661913): tumor necrosis factor isoform X1 [K03156]
IL12A (104665012): interleukin-12 subunit alpha isoform X1 [K05406]
IL12B (104669104): interleukin-12 subunit beta [K05425]
RIGI (104655060): probable ATP-dependent RNA helicase DDX58 [K12646; EC 5.6.2.6]
IFIH1 (104661275): interferon-induced helicase C domain-containing protein 1 [K12647; EC 5.6.2.6]
MAVS (104674592): mitochondrial antiviral-signaling protein [K12648]
TRAF3 (104654431): TNF receptor-associated factor 3 isoform X1 [K03174]
IKBKE (104661734): inhibitor of nuclear factor kappa-B kinase subunit epsilon [K07211; EC 2.7.11.10]
TBK1 (104680828): serine/threonine-protein kinase TBK1 isoform X1 [K05410; EC 2.7.11.10]
104670273: interferon alpha [K05414]
IFNA8 (104670275): interferon alpha-8 [K05414]
104670276: interferon alpha [K05414]
IFNA6 (104670278): interferon alpha-6 [K05414]
104670280: interferon alpha [K05414]
104670290: interferon alpha [K05414]
104670292: interferon alpha [K05414]
104680728: interferon alpha [K05414]
115893964: interferon alpha [K05414]
115893973: interferon alpha [K05414]
CGAS (104669277): cyclic GMP-AMP synthase [K17834; EC 2.7.7.86]
STING1 (104681744): stimulator of interferon genes protein isoform X1 [K12654]
PPP1CC (104675136): serine/threonine-protein phosphatase PP1-gamma catalytic subunit [K06269; EC 3.1.3.16]
PPP1CA (104664823): serine/threonine-protein phosphatase PP1-alpha catalytic subunit [K06269; EC 3.1.3.16]
PPP1CB (104668466): serine/threonine-protein phosphatase PP1-beta catalytic subunit [K06269; EC 3.1.3.16]
EIF2AK1 (104665816): eukaryotic translation initiation factor 2-alpha kinase 1 isoform X3 [K16194; EC 2.7.11.1]
EIF2AK2 (104669977): interferon-induced, double-stranded RNA-activated protein kinase isoform X1 [K16195; EC 2.7.11.1]
EIF2AK3 (104674177): eukaryotic translation initiation factor 2-alpha kinase 3 isoform X1 [K08860; EC 2.7.11.1]
EIF2AK4 (104659676): eIF-2-alpha kinase GCN2 isoform X1 [K16196; EC 2.7.11.1]
EIF2S1 (104665027): eukaryotic translation initiation factor 2 subunit 1 [K03237]
EIF2B1 (104666328): translation initiation factor eIF-2B subunit alpha [K03239]
EIF2B2 (104677583): translation initiation factor eIF-2B subunit beta [K03754]
EIF2B3 (104678256): translation initiation factor eIF-2B subunit gamma [K03241]
104678252: uncharacterized protein LOC104678252 [K03241]
EIF2B4 (104668490): translation initiation factor eIF-2B subunit delta isoform X2 [K03680]
EIF2B5 (104664636): translation initiation factor eIF-2B subunit epsilon [K03240]
OAS1 (104666641): 2'-5'-oligoadenylate synthase 1 isoform X1 [K14216; EC 2.7.7.84]
OAS3 (104666642): 2'-5'-oligoadenylate synthase 3 [K14216; EC 2.7.7.84]
OAS2 (104666645): 2'-5'-oligoadenylate synthase 2 [K14216; EC 2.7.7.84]
RNASEL (104666789): 2-5A-dependent ribonuclease [K01165]
HCFC1 (104661167): host cell factor 1 isoform X3 [K14966]
HCFC2 (104657472): host cell factor 2 isoform X1 [K27390]
POU2F2 (104658824): POU domain, class 2, transcription factor 2 isoform X9 [K09364]
POU2F1 (104668980): POU domain, class 2, transcription factor 1 isoform X2 [K09364]
POU2F3 (104657225): POU domain, class 2, transcription factor 3 isoform X1 [K09364]
IFNAR1 (104658750): interferon alpha/beta receptor 1 isoform X1 [K05130]
IFNAR2 (104658748): interferon alpha/beta receptor 2 isoform X1 [K05131]
SOCS3 (104677022): suppressor of cytokine signaling 3 [K04696]
JAK1 (104668074): tyrosine-protein kinase JAK1 isoform X1 [K11217; EC 2.7.10.2]
TYK2 (104670479): non-receptor tyrosine-protein kinase TYK2 isoform X1 [K11219; EC 2.7.10.2]
STAT1 (104675282): signal transducer and activator of transcription 1-alpha/beta [K11220]
STAT2 (104673676): signal transducer and activator of transcription 2 [K11221]
IRF9 (104662694): interferon regulatory factor 9 [K04693]
115897716: interferon regulatory factor 9 [K04693]
ZNF317 (104682281): zinc finger protein 317 isoform X1 [K09228]
RBAK (104666129): RB-associated KRAB zinc finger protein isoform X1 [K09228]
ZNF606 (104680887): zinc finger protein 606 isoform X1 [K09228]
ZNF81 (104658403): zinc finger protein 81 [K09228]
ZFP69B (104654894): zinc finger protein 69 homolog B isoform X1 [K09228]
ZNF684 (104654897): zinc finger protein 684 isoform X4 [K09228]
ZNF860 (104655089): LOW QUALITY PROTEIN: zinc finger protein 860 [K09228]
ZNF641 (104654852): zinc finger protein 641 isoform X2 [K09228]
ZFP90 (104655592): zinc finger protein 90 homolog isoform X1 [K09228]
ZNF510 (104658186): zinc finger protein 510 isoform X1 [K09228]
ZNF436 (104656133): zinc finger protein 436 [K09228]
104657267: LOW QUALITY PROTEIN: zinc finger protein 708-like [K09228]
ZNF879 (104676213): zinc finger protein 879 isoform X1 [K09228]
ZNF354C (104676214): zinc finger protein 354C isoform X1 [K09228]
104676215: zinc finger protein 454 [K09228]
ZNF354B (104676219): zinc finger protein 354B [K09228]
ZNF267 (104676253): zinc finger protein 267 isoform X1 [K09228]
ZNF780A (104676125): zinc finger protein 780A isoform X1 [K09228]
104676127: zinc finger protein 780B isoform X1 [K09228]
ZNF546 (104676128): zinc finger protein 546 isoform X2 [K09228]
ZNF302 (104659567): zinc finger protein 302 isoform X2 [K09228]
ZNF286A (104659613): zinc finger protein 286A isoform X3 [K09228]
ZNF630 (104676522): zinc finger protein 630 isoform X1 [K09228]
ZNF248 (104675958): zinc finger protein 248 isoform X2 [K09228]
104675962: zinc finger protein 25 isoform X1 [K09228]
ZNF331 (104676035): zinc finger protein 331 isoform X3 [K09228]
104676038: zinc finger protein 845-like [K09228]
104676040: zinc finger protein 761 isoform X2 [K09228]
104676042: zinc finger protein 761-like isoform X1 [K09228]
ZFP57 (104676769): zinc finger protein 57 homolog [K09228]
ZNF195 (104677118): zinc finger protein 195 isoform X2 [K09228]
ZNF623 (104679797): zinc finger protein 623 [K09228]
ZNF529 (104679913): zinc finger protein 529 isoform X2 [K09228]
ZNF382 (104679914): zinc finger protein 382 isoform X2 [K09228]
ZNF461 (104679915): zinc finger protein 461 isoform X1 [K09228]
ZNF567 (104679918): zinc finger protein 567 isoform X2 [K09228]
ZNF850 (104679919): zinc finger protein 850 [K09228]
ZNF527 (104679922): zinc finger protein 527 isoform X1 [K09228]
ZNF875 (104679923): zinc finger protein 875 isoform X1 [K09228]
ZNF383 (104679924): zinc finger protein 383 [K09228]
ZNF585A (104679926): zinc finger protein 585A [K09228]
ZNF420 (104679928): zinc finger protein 420 isoform X1 [K09228]
104679929: zinc finger protein 568 [K09228]
ZNF829 (104679930): zinc finger protein 829 [K09228]
ZNF790 (104679933): zinc finger protein 790 isoform X1 [K09228]
ZNF570 (104679937): zinc finger protein 570 isoform X4 [K09228]
ZNF540 (104679939): zinc finger protein 540 isoform X2 [K09228]
ZNF607 (104679946): zinc finger protein 607 isoform X2 [K09228]
104679359: zinc finger protein 107 isoform X2 [K09228]
104679414: zinc finger protein 273 [K09228]
ZNF557 (104679493): zinc finger protein 557 isoform X2 [K09228]
104662636: zinc finger protein 257-like isoform X1 [K09228]
104661482: zinc finger protein 501-like isoform X2 [K09228]
ZNF764 (104661536): zinc finger protein 764 isoform X1 [K09228]
ZNF688 (104661537): zinc finger protein 688 isoform X1 [K09228]
ZNF785 (104661539): LOW QUALITY PROTEIN: zinc finger protein 785 [K09228]
ZNF689 (104661540): zinc finger protein 689 [K09228]
ZNF333 (104661035): zinc finger protein 333 isoform X1 [K09228]
ZNF430 (104664001): zinc finger protein 430 isoform X1 [K09228]
ZNF85 (104664003): zinc finger protein 85 isoform X1 [K09228]
104664007: LOW QUALITY PROTEIN: putative zinc finger protein 66 [K09228]
ZNF157 (104664589): zinc finger protein 157 [K09228]
ZNF41 (104664590): zinc finger protein 41 isoform X3 [K09228]
ZNF337 (104660984): zinc finger protein 337 isoform X1 [K09228]
ZNF791 (104661103): zinc finger protein 791 [K09228]
ZNF214 (104663447): zinc finger protein 214 isoform X1 [K09228]
ZNF620 (104659864): zinc finger protein 620 [K09228]
ZNF621 (104659865): zinc finger protein 621 isoform X2 [K09228]
ZNF136 (104661107): zinc finger protein 136 isoform X1 [K09228]
104661111: zinc finger protein 20 isoform X2 [K09228]
ZNF433 (104661113): zinc finger protein 433 isoform X1 [K09228]
ZNF700 (104661114): zinc finger protein 700 isoform X1 [K09228]
104661116: LOW QUALITY PROTEIN: zinc finger protein 440 [K09228]
ZNF627 (104661119): zinc finger protein 627 isoform X2 [K09228]
104661152: zinc finger protein 878 [K09228]
104661155: zinc finger protein 627-like [K09228]
ZFP92 (104661190): zinc finger protein 92 homolog [K09228]
ZNF564 (104661104): zinc finger protein 564 [K09228]
104661437: zinc finger protein 736 [K09228]
104661440: putative zinc finger protein 735 [K09228]
ZNF514 (104661443): zinc finger protein 514 isoform X1 [K09228]
ZNF2 (104661444): zinc finger protein 2 [K09228]
ZNF563 (104661105): zinc finger protein 563 isoform X2 [K09228]
104661106: zinc finger protein 44 isoform X1 [K09228]
ZNF596 (104662189): zinc finger protein 596 isoform X2 [K09228]
ZNF778 (104662907): LOW QUALITY PROTEIN: zinc finger protein 778 [K09228]
ZNF334 (104678806): zinc finger protein 334 isoform X4 [K09228]
ZFP1 (104677836): zinc finger protein 1 homolog isoform X1 [K09228]
ZNF721 (104671711): LOW QUALITY PROTEIN: zinc finger protein 721 [K09228]
104672666: zinc finger protein 28-like [K09228]
104672668: zinc finger protein 611 [K09228]
104672670: zinc finger protein 611 [K09228]
ZNF83 (104672675): zinc finger protein 83 isoform X1 [K09228]
ZNF528 (104672679): zinc finger protein 528 isoform X1 [K09228]
ZNF610 (104672682): zinc finger protein 610 isoform X2 [K09228]
ZNF480 (104672683): zinc finger protein 480 [K09228]
ZNF616 (104672687): zinc finger protein 616 isoform X2 [K09228]
ZNF841 (104672690): zinc finger protein 841 isoform X1 [K09228]
ZNF432 (104672691): zinc finger protein 432 [K09228]
ZNF614 (104672692): zinc finger protein 614 [K09228]
ZNF615 (104672693): zinc finger protein 615 [K09228]
ZNF350 (104672694): zinc finger protein 350 [K09228]
ZNF613 (104672695): zinc finger protein 613 [K09228]
ZNF577 (104672696): zinc finger protein 577 isoform X2 [K09228]
ZNF175 (104672705): zinc finger protein 175 isoform X1 [K09228]
104672969: LOW QUALITY PROTEIN: zinc finger protein 737-like [K09228]
104680870: LOW QUALITY PROTEIN: zinc finger protein 324A [K09228]
ZNF324B (104680871): zinc finger protein 324B [K09228]
ZNF747 (104681611): KRAB domain-containing protein ZNF747 isoform X2 [K09228]
ZNF768 (104681620): zinc finger protein 768 [K09228]
ZNF558 (104682278): zinc finger protein 558 isoform X1 [K09228]
ZNF699 (104682287): zinc finger protein 699 isoform X1 [K09228]
104680036: LOW QUALITY PROTEIN: zinc finger protein 658-like [K09228]
ZNF484 (115893967): zinc finger protein 484 isoform X1 [K09228]
ZNF154 (104680896): zinc finger protein 154 isoform X1 [K09228]
ZNF551 (104680897): zinc finger protein 551 isoform X1 [K09228]
ZNF211 (104680901): zinc finger protein 211 isoform X1 [K09228]
ZNF530 (104680903): zinc finger protein 530 isoform X1 [K09228]
ZIK1 (104680904): zinc finger protein interacting with ribonucleoprotein K isoform X1 [K09228]
ZNF416 (104680906): zinc finger protein 416 isoform X1 [K09228]
ZNF550 (104680907): zinc finger protein 550 [K09228]
ZNF549 (104680908): zinc finger protein 549 [K09228]
104680912: zinc finger protein 17 isoform X1 [K09228]
ZNF548 (104680913): zinc finger protein 548 [K09228]
ZNF547 (104680916): zinc finger protein 547 isoform X2 [K09228]
ZNF543 (104680917): zinc finger protein 543 isoform X1 [K09228]
ZNF304 (104680918): zinc finger protein 304 [K09228]
ZNF460 (104680919): LOW QUALITY PROTEIN: zinc finger protein 460 [K09228]
ZNF264 (104680921): zinc finger protein 264 isoform X1 [K09228]
ZNF582 (104680939): zinc finger protein 582 isoform X1 [K09228]
104680940: putative zinc finger protein 542 [K09228]
ZIM3 (104680923): zinc finger imprinted 3 [K09228]
ZFP28 (104680931): zinc finger protein 28 homolog [K09228]
ZNF470 (104680932): zinc finger protein 470 [K09228]
ZNF471 (104680935): zinc finger protein 471 isoform X2 [K09228]
ZNF583 (104680937): zinc finger protein 583 isoform X2 [K09228]
ZNF667 (104680938): zinc finger protein 667 isoform X1 [K09228]
115892378: LOW QUALITY PROTEIN: zinc finger protein 729-like [K09228]
104663107: zinc finger protein 492-like [K09228]
115892381: zinc finger protein 566-like isoform X1 [K09228]
115892698: LOW QUALITY PROTEIN: zinc finger protein 718-like [K09228]
ZNF846 (104670500): zinc finger protein 846 isoform X5 [K09228]
104669903: zinc finger protein 141 isoform X1 [K09228]
104673656: zinc finger protein 595 isoform X1 [K09228]
ZNF354A (104676220): zinc finger protein 354A isoform X1 [K09228]
104653868: zinc finger protein 91-like [K09228]
ZNF184 (104670976): zinc finger protein 184 isoform X1 [K09228]
104673195: zinc finger protein OZF-like [K09228]
ZNF565 (104666686): zinc finger protein 565 isoform X3 [K09228]
ZFP14 (104666689): zinc finger protein 14 homolog isoform X2 [K09228]
ZFP82 (104666690): zinc finger protein 82 homolog isoform X2 [K09228]
ZNF792 (104667123): zinc finger protein 792 isoform X3 [K09228]
ZNF599 (104667129): zinc finger protein 599 [K09228]
ZNF181 (104667130): zinc finger protein 181 isoform X2 [K09228]
ZNF3 (104673591): zinc finger protein 3 isoform X2 [K09228]
ZNF311 (104673273): zinc finger protein 311 isoform X1 [K09228]
ZNF180 (104673473): zinc finger protein 180 isoform X1 [K09228]
ZNF229 (104673475): zinc finger protein 229 [K09228]
ZNF285 (104673476): zinc finger protein 285 isoform X1 [K09228]
104669575: LOW QUALITY PROTEIN: zinc finger protein 100-like [K09228]
ZNF283 (104669470): zinc finger protein 283 isoform X2 [K09228]
ZNF404 (104669471): LOW QUALITY PROTEIN: zinc finger protein 404 [K09228]
ZNF45 (104669472): zinc finger protein 45 isoform X1 [K09228]
ZNF221 (104669473): zinc finger protein 221 [K09228]
ZNF230 (104669474): zinc finger protein 230 [K09228]
ZNF155 (104669476): zinc finger protein 155 isoform X1 [K09228]
ZNF222 (104669477): zinc finger protein 222 [K09228]
ZNF284 (104669479): zinc finger protein 284 [K09228]
ZNF224 (104669481): zinc finger protein 224 isoform X2 [K09228]
ZNF225 (104669482): zinc finger protein 225 [K09228]
ZNF234 (104669483): zinc finger protein 234 isoform X1 [K09228]
ZNF226 (104669485): zinc finger protein 226 [K09228]
ZNF227 (104669487): zinc finger protein 227 [K09228]
ZNF235 (104669488): zinc finger protein 235 isoform X1 [K09228]
ZNF112 (104669489): zinc finger protein 112 [K09228]
104675895: zinc finger protein 713 isoform X1 [K09228]
ZNF77 (104665461): zinc finger protein 77 isoform X1 [K09228]
ZNF555 (104665463): zinc finger protein 555 isoform X1 [K09228]
ZNF554 (104665464): zinc finger protein 554 isoform X2 [K09228]
ZNF12 (104665829): zinc finger protein 12 [K09228]
ZNF74 (104666864): zinc finger protein 74 isoform X2 [K09228]
ZNF473 (104667221): zinc finger protein 473 isoform X1 [K09228]
ZNF680 (104669540): zinc finger protein 680 isoform X1 [K09228]
104669310: LOW QUALITY PROTEIN: zinc finger protein 208 [K09228]
ZNF135 (104680885): zinc finger protein 135 isoform X1 [K09228]
115892145: zinc finger protein 253 isoform X1 [K09228]
ZNF682 (104680390): zinc finger protein 682 isoform X1 [K09228]
104679144: zinc finger protein 93 [K09228]
104669300: LOW QUALITY PROTEIN: zinc finger protein 729 [K09228]
104669315: zinc finger protein 429 [K09228]
104669305: LOW QUALITY PROTEIN: zinc finger protein 100-like [K09228]
104657295: LOW QUALITY PROTEIN: zinc finger protein 431 [K09228]
115892068: zinc finger protein 98 isoform X1 [K09228]
115892070: zinc finger protein 492-like [K09228]
ZNF544 (104680880): zinc finger protein 544 [K09228]
ZNF23 (104654760): zinc finger protein 23 isoform X1 [K09228]
ZNF132 (104680955): zinc finger protein 132 [K09228]
ZNF814 (104680959): zinc finger protein 814 [K09228]
ZNF101 (104680665): zinc finger protein 101 isoform X1 [K09228]
ZNF14 (104680666): zinc finger protein 14 isoform X2 [K09228]
ZNF124 (104681123): zinc finger protein 124 isoform X1 [K09228]
ZNF670 (104681125): zinc finger protein 670 isoform X3 [K09228]
ZNF624 (104681429): zinc finger protein 624 [K09228]
ZNF605 (104674313): zinc finger protein 605 isoform X1 [K09228]
ZNF84 (104674314): zinc finger protein 84 [K09228]
ZNF891 (104674317): zinc finger protein 891 isoform X2 [K09228]
ZNF268 (104674318): zinc finger protein 268 isoform X1 [K09228]
ZNF10 (104674319): zinc finger protein 10 isoform X1 [K09228]
ZFP37 (104667863): zinc finger protein 37 homolog isoform X1 [K09228]
104667898: zinc finger protein 675 [K09228]
ZNF658 (104667580): zinc finger protein 658 [K09228]
ZNF671 (104680895): zinc finger protein 671 isoform X1 [K09228]
115892929: LOW QUALITY PROTEIN: zinc finger protein 133-like [K09228]
104681000: zinc finger protein 133 isoform X1 [K09228]
104682125: LOW QUALITY PROTEIN: zinc finger protein 669-like [K09228]
ZNF584 (104680872): zinc finger protein 584 isoform X1 [K09228]
ZNF8 (104680879): zinc finger protein 8 [K09228]
ZNF256 (104680890): zinc finger protein 256 [K09228]
ZNF552 (104680892): zinc finger protein 552 [K09228]
ZNF782 (104659884): zinc finger protein 782 isoform X1 [K09228]
ZNF707 (104679798): zinc finger protein 707 isoform X1 [K09228]
ZNF300 (104670439): zinc finger protein 300 isoform X1 [K09228]
ZNF343 (104674630): zinc finger protein 343 isoform X1 [K09228]
104670503: zinc finger protein 561 isoform X1 [K09228]
ZNF426 (104670505): zinc finger protein 426 isoform X1 [K09228]
ZNF562 (104670502): zinc finger protein 562 [K09228]
ZNF189 (104670799): zinc finger protein 189 isoform X1 [K09228]
ZNF169 (104671605): zinc finger protein 169 isoform X1 [K09228]
104671643: LOW QUALITY PROTEIN: zinc finger protein 252-like [K09228]
ZNF250 (104671647): zinc finger protein 250 isoform X2 [K09228]
104671649: zinc finger protein 7 isoform X11 [K09228]
ZNF517 (104671651): zinc finger protein 517 isoform X2 [K09228]
ZNF34 (104671653): zinc finger protein 34 isoform X1 [K09228]
ZNF251 (104671654): zinc finger protein 251 isoform X1 [K09228]
ZNF597 (104672298): zinc finger protein 597 isoform X1 [K09228]
ZSCAN32 (104672300): zinc finger and SCAN domain-containing protein 32 [K09228]
ZNF200 (104672306): zinc finger protein 200 [K09228]
ZNF205 (104672312): zinc finger protein 205 isoform X1 [K09228]
ZNF677 (104672651): zinc finger protein 677 isoform X1 [K09228]
ZNF347 (104672655): zinc finger protein 347 isoform X3 [K09228]
ZNF415 (104672656): zinc finger protein 415 isoform X3 [K09228]
ZNF160 (104672657): zinc finger protein 160 isoform X1 [K09228]
104672660: zinc finger protein 888-like [K09228]
104672662: zinc finger protein 816 isoform X2 [K09228]
104672663: zinc finger protein 320 [K09228]
104672664: zinc finger protein 468 isoform X1 [K09228]
ZNF569 (104679936): zinc finger protein 569 isoform X1 [K09228]
104660954: zinc finger protein 254 isoform X1 [K09228]
104671910: LOW QUALITY PROTEIN: zinc finger protein 676-like [K09228]
ZNF724 (104666718): zinc finger protein 724 isoform X1 [K09228]
115892354: LOW QUALITY PROTEIN: zinc finger protein 676-like [K09228]
ZNF571 (104679938): zinc finger protein 571 [K09228]
ZNF559 (104670511): zinc finger protein 559 [K09228]
ZNF560 (104670527): zinc finger protein 560 [K09228]
ZNF79 (104665887): LOW QUALITY PROTEIN: zinc finger protein 79 [K09228]
104667004: protein ZNF783 isoform X1 [K09228]
ZNF212 (104667006): zinc finger protein 212 isoform X4 [K09228]
ZNF398 (104667007): zinc finger protein 398 [K09228]
ZNF425 (104667008): zinc finger protein 425 [K09228]
ZNF786 (104667009): zinc finger protein 786 [K09228]
ZNF316 (104665833): zinc finger protein 316 isoform X1 [K09228]
ZNF853 (104665832): zinc finger protein 853 isoform X1 [K09228]
ZNF823 (104661154): zinc finger protein 823 [K09228]
104669478: zinc finger protein 223 isoform X1 [K09228]
ZFP69 (104654895): zinc finger protein 69 homolog isoform X1 [K09228]
115900666: zinc finger protein 566 isoform X1 [K09228]
ZNF805 (104680963): zinc finger protein 805 isoform X1 [K09228]
ZNF649 (104672697): zinc finger protein 649 isoform X1 [K09228]
104680668: zinc finger protein 506 [K09228]
ZNF674 (104672631): zinc finger protein 674 isoform X1 [K09228]
ZNF589 (104671344): LOW QUALITY PROTEIN: zinc finger protein 589 [K09228]
115899190: zinc finger protein 799 isoform X1 [K09228]
ZNF442 (115892018): zinc finger protein 442 isoform X1 [K09228]
ZNF556 (115899197): zinc finger protein 556 [K09228]
ZNF709 (104661146): zinc finger protein 709 isoform X1 [K09228]
ZNF490 (104661144): zinc finger protein 490 isoform X1 [K09228]
104661150: zinc finger protein 433-like [K09228]
104667002: zinc finger protein 746 isoform X1 [K09228]
104670512: zinc finger protein 177 [K09228]
ZNF25 (115891995): zinc finger protein 25 [K09228]
ZNF275 (104661198): zinc finger protein 275 isoform X1 [K09228]
ZNF57 (104665462): zinc finger protein 57 isoform X1 [K09228]
ZNF37A (104675969): zinc finger protein 37A isoform X1 [K09228]
115900440: zinc finger protein 33A [K09228]
ZNF619 (104659866): LOW QUALITY PROTEIN: zinc finger protein 619 [K09228]
ZNF669 (104681124): LOW QUALITY PROTEIN: zinc finger protein 669 [K09228]
ZNF26 (104674329): zinc finger protein 26 isoform X1 [K09228]
115898280: LOW QUALITY PROTEIN: zinc finger protein 679-like [K09228]
104661436: zinc finger protein 679 [K09228]
104666403: putative zinc finger protein 735 [K09228]
104680503: LOW QUALITY PROTEIN: zinc finger protein 484 [K09228]
104667275: zinc finger protein 883 [K09228]
104676054: zinc finger protein 845 [K09228]
104672714: zinc finger protein 665-like isoform X1 [K09228]
104676046: zinc finger protein 816-like isoform X1 [K09228]
104672673: LOW QUALITY PROTEIN: zinc finger protein 813 [K09228]
104676053: zinc finger protein 813 isoform X1 [K09228]
ZNF766 (104672684): zinc finger protein 766 isoform X1 [K09228]
104672677: LOW QUALITY PROTEIN: zinc finger protein 701-like [K09228]
ZNF587 (104680891): zinc finger protein 587 isoform X1 [K09228]
104675532: zinc finger protein 486-like [K09228]
104669314: LOW QUALITY PROTEIN: zinc finger protein 100-like [K09228]
ZNF788P (104661149): putative KRAB domain-containing protein ZNF788 [K09228]
ZNF140 (104674315): zinc finger protein 140 isoform X1 [K09228]
104664164: LOW QUALITY PROTEIN: zinc finger protein 705A-like [K09228]
104660369: LOW QUALITY PROTEIN: zinc finger protein 669-like [K09228]
ZNF233 (104669486): LOW QUALITY PROTEIN: zinc finger protein 233 [K09228]
ZNF419 (104680910): zinc finger protein 419 isoform X1 [K09228]
ZNF772 (104680911): zinc finger protein 772 isoform X1 [K09228]
104677759: zinc finger protein 93-like [K09228]
115900785: LOW QUALITY PROTEIN: zinc finger protein 492-like [K09228]
104673841: zinc finger protein 98-like [K09228]
ZNF114 (104666575): zinc finger protein 114 [K09228]
ZFP30 (104679941): zinc finger protein 30 homolog isoform X1 [K09228]
ZNF585B (104679925): zinc finger protein 585B [K09228]
104667894: zinc finger protein 726 [K09228]
104662184: LOW QUALITY PROTEIN: zinc finger protein 91-like [K09228]
104662638: LOW QUALITY PROTEIN: zinc finger protein 728-like [K09228]
104666725: LOW QUALITY PROTEIN: zinc finger protein 254-like [K09228]
115900746: zinc finger protein 91-like [K09228]
104672654: zinc finger protein 665 [K09228]
104676044: zinc finger protein 813-like [K09228]
104680958: zinc finger protein 587 [K09228]
ZNF418 (104680957): zinc finger protein 418 [K09228]
115900735: LOW QUALITY PROTEIN: zinc finger protein 99-like [K09228]
115900736: zinc finger protein 723-like [K09228]
115900740: LOW QUALITY PROTEIN: zinc finger protein 729-like [K09228]
ZNF182 (104658401): zinc finger protein 182 isoform X1 [K09228]
115899170: LOW QUALITY PROTEIN: zinc finger protein 333-like [K09228]
ZNF777 (104667001): zinc finger protein 777 isoform X1 [K09228]
ZNF282 (104667019): zinc finger protein 282 [K09228]
ZNF19 (104654758): zinc finger protein 19 isoform X1 [K09228]
ZNF732 (104669905): zinc finger protein 732 [K09228]
ZNF502 (104670978): zinc finger protein 502 [K09228]
ZNF92 (104673649): zinc finger protein 92 isoform X1 [K09228]
104665353: zinc finger protein 708 [K09228]
104667896: zinc finger protein 681 isoform X1 [K09228]
104664005: LOW QUALITY PROTEIN: zinc finger protein 626-like [K09228]
ZNF625 (104661110): zinc finger protein 625 [K09228]
104661115: zinc finger protein 69 isoform X1 [K09228]
ZNF441 (104661117): LOW QUALITY PROTEIN: zinc finger protein 441 [K09228]
ZNF738 (104657308): protein ZNF738 isoform X1 [K09228]
ZNF497 (104680874): LOW QUALITY PROTEIN: zinc finger protein 497 [K09228]
ZNF266 (104670509): zinc finger protein 266 isoform X1 [K09228]
104672665: zinc finger protein 28 [K09228]
ZNF573 (104679943): zinc finger protein 573 [K09228]
ZNF776 (104680894): zinc finger protein 776 isoform X1 [K09228]
104681121: zinc finger protein 682-like isoform X1 [K09228]
ZNF678 (104677139): zinc finger protein 678 isoform X1 [K09228]
104672676: zinc finger protein 611-like isoform X1 [K09228, K27999]
104672728: LOW QUALITY PROTEIN: zinc finger protein 808 [K09228]
104672661: zinc finger protein 888 [K09228]
ZNF880 (104672681): zinc finger protein 880 [K09228]
115900722: LOW QUALITY PROTEIN: zinc finger protein 728-like [K09228]
104679390: LOW QUALITY PROTEIN: zinc finger protein 117-like [K09228]
ZNF485 (104672354): LOW QUALITY PROTEIN: zinc finger protein 485 [K09228]
ZNF586 (104680893): zinc finger protein 586 isoform X1 [K09228]
BST2 (104660973): bone marrow stromal antigen 2 [K06731]
IFNG (104664085): interferon gamma [K04687]
IFNGR1 (104675021): interferon gamma receptor 1 [K05132]
IFNGR2 (104658778): interferon gamma receptor 2 isoform X1 [K05133]
JAK2 (104665700): tyrosine-protein kinase JAK2 isoform X1 [K04447; EC 2.7.10.2]
DAXX (104657969): death domain-associated protein 6 isoform X1 [K02308]
SP100 (104656168): nuclear autoantigen Sp-100 isoform X1 [K15413]
104678056: E3 SUMO-protein ligase PML [K10054; EC 2.3.2.-]
115897517: E3 SUMO-protein ligase PML [K10054; EC 2.3.2.-]
115897528: E3 SUMO-protein ligase PML [K10054; EC 2.3.2.-]
115891998: E3 SUMO-protein ligase PML [K10054; EC 2.3.2.-]
TAP1 (104666626): antigen peptide transporter 1 [K05653; EC 7.4.2.14]
TAP2 (104666628): antigen peptide transporter 2 isoform X1 [K05654; EC 7.4.2.14]
TAPBP (104657970): tapasin isoform X2 [K08058]
PDIA3 (104679628): protein disulfide-isomerase A3 [K08056; EC 5.3.4.1]
CALR (104661079): calreticulin isoform X1 [K08057]
104667845: LOW QUALITY PROTEIN: calreticulin-like [K08057]
104670209: patr class I histocompatibility antigen, B-2 alpha chain isoform X1 [K06751]
104668193: LOW QUALITY PROTEIN: HLA class I histocompatibility antigen, B-42 alpha chain-like [K06751]
104674706: LOW QUALITY PROTEIN: class I histocompatibility antigen, Gogo-B*0101 alpha chain-like [K06751]
104661905: saoe class I histocompatibility antigen, A alpha chain-like [K06751]
115897009: HLA class I histocompatibility antigen, B-15 alpha chain-like [K06751]
104676771: mamu class I histocompatibility antigen, alpha chain F [K06751]
104678084: HLA class I histocompatibility antigen, B-38 alpha chain-like [K06751]
104668434: HLA class I histocompatibility antigen, A-30 alpha chain isoform X1 [K06751]
104677089: class I histocompatibility antigen, Gogo-B*0102 alpha chain-like isoform X1 [K06751]
104673193: LOW QUALITY PROTEIN: HLA class I histocompatibility antigen, B-14 alpha chain [K06751]
104676774: class I histocompatibility antigen, Gogo-B*0101 alpha chain-like [K06751]
104666183: popy class I histocompatibility antigen, alpha chain E isoform X1 [K06751]
104678248: LOW QUALITY PROTEIN: HLA class I histocompatibility antigen, B-67 alpha chain [K06751]
B2M (104679609): beta-2-microglobulin isoform X1 [K08055]
104657986: HLA class II histocompatibility antigen, DP beta 1 chain [K06752]
104657985: HLA class II histocompatibility antigen, DP alpha 1 chain [K06752]
104673877: HLA class II histocompatibility antigen, DRB1-1 beta chain [K06752]
104673884: mamu class II histocompatibility antigen, DR alpha chain [K06752]
104673840: HLA class II histocompatibility antigen, DO beta chain [K06752]
104673850: HLA class II histocompatibility antigen, DQ beta 1 chain isoform X1 [K06752]
104673860: HLA class II histocompatibility antigen, DQ alpha 1 chain [K06752]
104673868: HLA class II histocompatibility antigen, DRB1-10 beta chain [K06752]
104666619: HLA class II histocompatibility antigen, DO alpha chain isoform X1 [K06752]
104666621: HLA class II histocompatibility antigen, DM alpha chain isoform X1 [K06752]
104666623: HLA class II histocompatibility antigen, DM beta chain isoform X1 [K06752]
CD74 (104670416): HLA class II histocompatibility antigen gamma chain isoform X1 [K06505]
PIK3CD (104663050): phosphatidylinositol 4,5-bisphosphate 3-kinase catalytic subunit delta isoform isoform X1 [K00922; EC 2.7.1.153]
PIK3CB (104665061): phosphatidylinositol 4,5-bisphosphate 3-kinase catalytic subunit beta isoform isoform X1 [K00922; EC 2.7.1.153]
PIK3CA (104670605): phosphatidylinositol 4,5-bisphosphate 3-kinase catalytic subunit alpha isoform [K00922; EC 2.7.1.153]
PIK3R3 (104662124): phosphatidylinositol 3-kinase regulatory subunit gamma [K02649]
PIK3R1 (104675620): phosphatidylinositol 3-kinase regulatory subunit alpha isoform X1 [K02649]
PIK3R2 (104680672): phosphatidylinositol 3-kinase regulatory subunit beta [K02649]
AKT1 (104673041): RAC-alpha serine/threonine-protein kinase [K04456; EC 2.7.11.1]
AKT2 (104676121): RAC-beta serine/threonine-protein kinase isoform X1 [K04456; EC 2.7.11.1]
AKT3 (104654186): RAC-gamma serine/threonine-protein kinase isoform X1 [K04456; EC 2.7.11.1]
115893905: RAC-gamma serine/threonine-protein kinase isoform X1 [K04456; EC 2.7.11.1]
TSC1 (104669743): hamartin isoform X2 [K07206]
TSC2 (104681538): tuberin isoform X1 [K07207]
RHEB (104678707): GTP-binding protein Rheb [K07208]
MTOR (104654362): serine/threonine-protein kinase mTOR isoform X1 [K07203; EC 2.7.11.1]
EIF4EBP1 (104679650): eukaryotic translation initiation factor 4E-binding protein 1 [K07205]
SRPK1 (104682865): SRSF protein kinase 1 isoform X1 [K15409; EC 2.7.11.1]
SRSF1 (104669818): serine/arginine-rich splicing factor 1 [K12890]
104658616: serine/arginine-rich splicing factor 8-like [K12891]
104658617: serine/arginine-rich splicing factor 8 [K12891]
SRSF2 (104681260): serine/arginine-rich splicing factor 2 [K12891]
SRSF3 (104682878): serine/arginine-rich splicing factor 3 [K12892]
SRSF5 (104659643): serine/arginine-rich splicing factor 5 isoform X1 [K12893]
SRSF4 (104675686): serine/arginine-rich splicing factor 4 [K12893]
104678890: LOW QUALITY PROTEIN: serine/arginine-rich splicing factor 6 [K12893]
SRSF6 (115892771): serine/arginine-rich splicing factor 6 [K12893]
115892788: serine/arginine-rich splicing factor 6 [K12893]
SRSF7 (104663017): serine/arginine-rich splicing factor 7 isoform X1 [K12896]
SRSF9 (104666255): serine/arginine-rich splicing factor 9 [K21123]
104664213: nuclear RNA export factor 2-like [K14284]
NXF1 (104679330): nuclear RNA export factor 1 [K14284]
NXF3 (104678266): nuclear RNA export factor 3 [K14284]
104657745: nuclear RNA export factor 2 [K14284]
115898698: LOW QUALITY PROTEIN: nuclear RNA export factor 2-like [K14284]
ALYREF (104655016): THO complex subunit 4 [K12881]
FASLG (104669600): tumor necrosis factor ligand superfamily member 6 [K04389]
FAS (104675147): tumor necrosis factor receptor superfamily member 6 isoform X1 [K04390]
TNFRSF1A (104680127): tumor necrosis factor receptor superfamily member 1A [K03158]
TRADD (104655653): tumor necrosis factor receptor type 1-associated DEATH domain protein isoform X2 [K03171]
FADD (104677132): FAS-associated death domain protein [K02373]
CASP8 (104671864): caspase-8 isoform X1 [K04398; EC 3.4.22.61]
BID (104676299): BH3-interacting domain death agonist isoform X1 [K04726]
BAX (104666540): apoptosis regulator BAX isoform X1 [K02159]
BAK1 (104658958): bcl-2 homologous antagonist/killer [K14021]
BAD (104673141): bcl2-associated agonist of cell death [K02158]
BCL2 (104682248): apoptosis regulator Bcl-2 isoform X1 [K02161]
BCL2L1 (104653720): bcl-2-like protein 1 isoform X1 [K04570]
104661761: cytochrome c [K08738]
104679886: cytochrome c [K08738]
104672188: cytochrome c [K08738]
104681924: cytochrome c [K08738]
115898126: cytochrome c [K08738]
115894533: cytochrome c [K08738]
115893266: cytochrome c [K08738]
115893541: cytochrome c [K08738]
115899152: cytochrome c [K08738]
APAF1 (104656342): apoptotic protease-activating factor 1 isoform X1 [K02084]
CASP9 (104677696): caspase-9 isoform X1 [K04399; EC 3.4.22.62]
104666783: caspase-3-like [K02187; EC 3.4.22.56]
CASP3 (104673791): caspase-3 [K02187; EC 3.4.22.56]

Compounds on the reference map, across all species:
Phosphatidylinositol-3,4,5-trisphosphate; Cyclic GMP-AMP; 2-5A

Related pathways:
Spliceosome; Proteasome; p53 signaling pathway; PI3K-Akt signaling pathway; Apoptosis; Complement and coagulation cascades; Antigen processing and presentation; Toll-like receptor signaling pathway; RIG-I-like receptor signaling pathway; JAK-STAT signaling pathway
